A KEGG organism pathway
Organism: Hemiscyllium ocellatum (epaulette shark) (Eukaryotes > Animals > other Vertebrates > Cartilaginous fishes)
Genes are placed on KEGG's reference pathway by orthology. The organism may not use every step.

## Interactions and regulation (reference wiring, genes placed by orthology)
- Key: -> activation, -| inhibition, => induced expression, =| repressed expression, --- binding, -+- dissociation, ..> indirect effect, -/- lost interaction, ... state change.
- trh -> 132815356 [TRHR]/132822741 [TRHR]/132824070 [TRHR]
- 132815356 [TRHR]/132822741 [TRHR]/132824070 [TRHR] -> gng3 group (gng3, gng10, gng13b, gngt1, 132823904 [GNAQ], 132829128 [GNAQ], 132829138 [GNAQ], 132829125 [GNA11], 132823891 [GNA14], 132833794 [GNB1], 132835302 [GNB2], 132834147 [GNB5], 132818304 [GNG2], 132807195 [GNG4], 132818863 [GNG5], 132835840 [GNG7], 132836666 [GNG8], 132819067 [GNG12])
- gng3 group -> plcb4a group (plcb4a, 132817808 [PLCB], 132819522 [PLCB], 132836104 [PLCB])
- Urodilatin -> npr3; 132805519 [NPR1]
- 132805519 [NPR1] -> 3',5'-Cyclic GMP
- 3',5'-Cyclic GMP -> prkg1b group (prkg1b, prkg2, 132837064 [PRKG1], 132835099 [PRKG2])
- npr3 -> gnao1b group (gnao1b, gng3, gng10, gng13b, gngt1, 132822263 [GNAI], 132826722 [GNAI], 132833794 [GNB1], 132835302 [GNB2], 132834147 [GNB5], 132818304 [GNG2], 132807195 [GNG4], 132818863 [GNG5], 132835840 [GNG7], 132836666 [GNG8], 132819067 [GNG12])
- gnao1b group -| adcy3a group (adcy3a, adcy5, adcy7, adcy8, adcy9a, 132816069 [ADCY1], 132815957 [ADCY2], 132807053 [ADCY4], 132819266 [ADCY8])
- adcy3a group -> 3',5'-Cyclic AMP
- 3',5'-Cyclic AMP -> prkacba/132836058 [PKA]
- gnrh2 -> gnrhr4 group (gnrhr4, 132826205 [GNRHR], 132826213 [GNRHR], 132834192 [GNRHR])
- gnrhr4 group -> gng3 group; gnas group (gnas, gng3, gng10, gng13b, gngt1, 132833794 [GNB1], 132835302 [GNB2], 132834147 [GNB5], 132818304 [GNG2], 132807195 [GNG4], 132818863 [GNG5], 132835840 [GNG7], 132836666 [GNG8], 132819067 [GNG12])
- gnas group -> adcy3a group
- ucn1/ucn3l -> 132815489 [CRHR2]
- 132815489 [CRHR2] -> gng3 group; gnao1b group; gnas group
- sstr1a group (sstr1a, 132827956 [SSTR2], 132827778 [SSTR3], 132819878 [SSTR4], 132825234 [SSTR5]) -> gnao1b group
- 132816246 [GHRHR] -> gnas group
- 132833761 [NPPC] -> npr2/132818565 [NPR2]/132826044 [NPR2]; npr3
- npr2/132818565 [NPR2]/132826044 [NPR2] -> 3',5'-Cyclic GMP
- L-Noradrenaline/L-Adrenaline -> adra1d/132836908 [ADRA1A]/132823159 [ADRA1B]; adra2a group (adra2a, adra2c, 132836843 [ADRA2A], 132823134 [ADRA2C]); adrb1/132823367 [ADRB2]/132836938 [ADRB3]
- adrb1/132823367 [ADRB2]/132836938 [ADRB3] -> gnas group; gnao1b group
- adra2a group -> gnao1b group
- adra1d/132836908 [ADRA1A]/132823159 [ADRA1B] -> gng3 group
- 132832293 [PRH] -> prlh2r group (prlh2r, 132826158 [PRLHR], si:dkey-202l22.3, 132836898 [PRLHR])
- prlh2r group -> gng3 group; gnao1b group
- 132834751 [HCRTR2] -> gng3 group; gnas group
- agt -> agtr1a; 132820196 [AGTR2]
- 132820196 [AGTR2] -> gnao1b group
- gnao1b group -> nos1/132820423 [NOS1]
- agtr1a -> gng3 group
- Dopamine -> drd5a/drd6b/132823176 [DRD1]; drd2a group (drd2a, drd3, drd4-rs, 132833864 [DRD2], 132824225 [DRD4]); the complex of 132823176 [DRD1] + drd2a/132833864 [DRD2]
- drd2a group -> gnao1b group
- drd5a/drd6b/132823176 [DRD1] -> gnas group
- 132823176 [DRD1] -> gng3 group
- 132823176 [DRD1] --- drd2a/132833864 [DRD2]
- pmch -> mchr2a/mchr2b
- mchr2a/mchr2b -> gng3 group; gnao1b group
- 132817912 [AVP] -> avpr1aa
- avpr1aa -> gnas group
- oxtra -> gng3 group
- igf1/132828473 [IGF2] -> igf1ra
- igf1ra -> irs1 group (irs1, 132835327 [IRS1], 132816359 [IRS2], 132820382 [IRS2])
- irs1 group -> pik3cb group (pik3cb, pik3cd, pik3r3b, pik3r1, 132835344 [PIK3CA_B_D])
- 132824540 [INS] -> 132829094 [INSR]
- 132829094 [INSR] -> irs1 group
- gcgb -> gcgra/132825589 [GCGR]
- gcgra/132825589 [GCGR] -> gnas group; gng3 group
- pdyn -> oprd1b group (oprd1b, oprk1, oprm1, oprl1)
- oprd1b group -> gng3 group; gnao1b group
- 132824647 [TSHB]/132819465 [CGA] -> tshr
- tshr -> gnas group; gng3 group
- gh1 -> 132821540 [GHR]
- 132821540 [GHR] -> 132824506 [JAK2]/132829169 [JAK2]
- 132824506 [JAK2]/132829169 [JAK2] -> stat5a/132805836 [STAT5B]
- beta-Endorphin -> oprd1b group
- 132826930 [IAPP] -> calcr/ramp2/132816070 [RAMP3]
- calcr/ramp2/132816070 [RAMP3] -> gnas group
- epoa/132821512 [EPO] -> epor
- epor -> 132824506 [JAK2]/132829169 [JAK2]
- ghsra -> gnas group; gng3 group
- fshb/132819465 [CGA] -> fshr
- fshr -> gnas group
- 3',5'-Cyclic AMP -> rapgef3/rapgef4a
- 132819465 [CGA] -> 132819388 [LHCGR]
- 132819388 [LHCGR] -> gnas group; gng3 group
- alpha-Melanotropin/beta-Melanotropin/gamma-Melanotropin -> mc1r/132822711 [MC3R]/132832335 [MC4R]
- mc1r/132822711 [MC3R]/132832335 [MC4R] -> gnas group; gnao1b group; gng3 group
- Corticotropin -> mc1r/132822711 [MC3R]/132832335 [MC4R]
- 132832294 [CCK] -> cckar/132816913 [CCKAR]
- cckar/132816913 [CCKAR] -> gng3 group; gna12a group (gna12a, gna13a, gng3, gng10, gng13b, gngt1, 132831524 [GNA12], 132833794 [GNB1], 132835302 [GNB2], 132834147 [GNB5], 132818304 [GNG2], 132807195 [GNG4], 132818863 [GNG5], 132835840 [GNG7], 132836666 [GNG8], 132819067 [GNG12])
- gna12a group -> rhocb/132822248 [RHOA]/132829929 [RHOA]
- 132831229 [GUCY2C] -> 3',5'-Cyclic GMP
- 132831199 [PRL] -> prlra
- prlra -> 132824506 [JAK2]/132829169 [JAK2]
- 132824506 [JAK2]/132829169 [JAK2] -> stat3/stat5a/132805836 [STAT5B]
- Triiodothyronine -> 132830779 [THRA]/132815656 [THRB]
- calca -> calcr
- calcr -> gnas group; gnao1b group; gng3 group
- Triiodothyronine -> itgav/132830920 [ITGB3]
- itgav/132830920 [ITGB3] -> plcb4a group; 132822974 [SRC]
- Thyroxine -> itgav/132830920 [ITGB3]
- Calcitonin gene-related peptide 1/Calcitonin gene-related peptide 2 -> calcr
- 132828112 [MLN] -> 132820898 [MLNR]
- Estradiol-17beta -> esr1/esr2a; gper1
- gper1 -> gnas group
- esr1/esr2a -> 132822974 [SRC]
- 132822974 [SRC] -> pik3cb group
- smad1/smad9/smad5 -> smad10a/smad4b
- 132824699 [PTHLH] -> pth1r/132830739 [PTH1R]
- pth1r/132830739 [PTH1R] -> gng3 group; gnas group
- adipoqb -> 132828239 [ADIPOR]
- 132828239 [ADIPOR] -> appl1
- appl1 -> stk11
- 132826578 [LEP] -> lepr
- lepr -> 132824506 [JAK2]/132829169 [JAK2]

## Genes
- pik3cb (132821912): phosphatidylinositol 4,5-bisphosphate 3-kinase catalytic subunit beta isoform [K00922; EC 2.7.1.153]
- pik3cd (132833826): phosphatidylinositol 4,5-bisphosphate 3-kinase catalytic subunit delta isoform [K00922; EC 2.7.1.153]
- 132835344: phosphatidylinositol 4,5-bisphosphate 3-kinase catalytic subunit alpha isoform [K00922; EC 2.7.1.153]
- dio1 (132819016): type I iodothyronine deiodinase isoform X1 [K01562; EC 1.21.99.4]
- pik3r3b (132819107): phosphoinositide-3-kinase, regulatory subunit 3b (gamma) isoform X1 [K02649]
- pik3r1 (132822331): phosphatidylinositol 3-kinase regulatory subunit alpha isoform X1 [K02649]
- 132836908: alpha-1A adrenergic receptor-like [K04135]
- 132823159: alpha-1A adrenergic receptor-like [K04136]
- adra1d (132817849): alpha-1D adrenergic receptor [K04137]
- adra2a (132826391): adrenergic receptor alpha-2A [K04138]
- 132836843: adrenergic receptor alpha-2A [K04138]
- 132823134: adrenergic receptor alpha-2C [K04140]
- adra2c (132829923): adrenergic receptor alpha-2C [K04140]
- adrb1 (132826302): beta-1 adrenergic receptor [K04141]
- 132823367: beta-2 adrenergic receptor-like [K04142]
- 132836938: beta-4C adrenergic receptor-like [K04143]
- 132823176: D(1) dopamine receptor-like [K04144]
- drd2a (132829719): dopamine receptor D2 [K04145]
- 132833864: dopamine receptor D2 [K04145]
- drd3 (132820718): dopamine receptor D3 [K04146]
- 132824225: dopamine receptor D4 [K04147]
- drd4-rs (132826875): dopamine receptor D4 [K04147]
- agtr1a (132821772): type-1 angiotensin II receptor [K04166]
- 132820196: angiotensin II receptor type 2 [K04167]
- 132816913: cholecystokinin receptor-like [K04194]
- cckar (132819699): cholecystokinin receptor type A [K04194]
- mc1r (132824065): melanocortin 1 receptor [K04199]
- 132822711: melanocortin 3 receptor [K04201]
- 132832335: melanocortin 4 receptor [K04202]
- oprd1b (132829838): delta-type opioid receptor [K04213]
- oprk1 (132815421): kappa-type opioid receptor [K04214]
- oprm1 (132819323): mu-type opioid receptor [K04215]
- oprl1 (132822755): nociceptin receptor [K04216]
- sstr1a (132818260): somatostatin receptor 1 [K04217]
- 132827956: somatostatin receptor 2 [K04218]
- 132827778: somatostatin receptor type 5-like [K04219]
- 132819878: somatostatin receptor 4 [K04220]
- 132825234: somatostatin receptor 5 [K04221]
- avpr1aa (132824855): arginine vasopressin receptor 1Aa [K04226]
- oxtra (132822393): oxytocin receptor [K04229]
- 132834751: G-protein coupled receptor 161-like [K04239]
- gper1 (132825236): G-protein coupled estrogen receptor 1 [K04246]
- fshr (132819558): follicle stimulating hormone receptor [K04247]
- 132819388: lutropin-choriogonadotropic hormone receptor-like [K04248]
- tshr (132818224): thyrotropin receptor [K04249]
- 132826205: gonadotropin-releasing hormone receptor-like [K04280]
- 132826213: gonadotropin-releasing hormone II receptor-like [K04280]
- 132834192: gonadotropin-releasing hormone II receptor-like [K04280]
- gnrhr4 (132834385): gonadotropin releasing hormone receptor 4 [K04280]
- 132815356: thyrotropin-releasing hormone receptor-like [K04282]
- 132822741: thyrotropin-releasing hormone receptor-like [K04282]
- 132824070: thyrotropin-releasing hormone receptor-like [K04282]
- ghsra (132821472): growth hormone secretagogue receptor [K04284]
- prlh2r (132818107): prolactin releasing hormone receptor [K04314]
- 132826158: prolactin releasing hormone receptor [K04314]
- si:dkey-202l22.3 (132836626): prolactin releasing hormone receptor [K04314]
- 132836898: prolactin releasing hormone receptor [K04314]
- prkacba (132819195): protein kinase, cAMP-dependent, catalytic, beta a isoform X1 [K04345; EC 2.7.11.11]
- 132836058: cAMP-dependent protein kinase catalytic subunit alpha-like isoform X1 [K04345; EC 2.7.11.11]
- gna12a (132825238): guanine nucleotide-binding protein subunit alpha-12a [K04346]
- 132831524: guanine nucleotide-binding protein subunit alpha-12 [K04346]
- 132819067: guanine nucleotide-binding protein G(I)/G(S)/G(O) subunit gamma-12 [K04347]
- rapgef3 (132808965): Rap guanine nucleotide exchange factor 4 [K04351]
- rapgef4a (132817610): Rap guanine nucleotide exchange factor 4 [K04351]
- 132824506: tyrosine-protein kinase JAK2-like [K04447; EC 2.7.10.2]
- 132829169: tyrosine-protein kinase JAK2-like [K04447; EC 2.7.10.2]
- smad10a (132805608): mothers against decapentaplegic homolog 4 isoform X1 [K04501]
- smad4b (132832430): mothers against decapentaplegic homolog 4 [K04501]
- 132822248: Ras homolog gene family, member A [K04513]
- rhocb (132828303): rho-related GTP-binding protein RhoA-D [K04513]
- 132829929: Ras homolog gene family, member A [K04513]
- 132824540: insulin [K04526]
- 132829094: insulin receptor-like [K04527; EC 2.7.10.1]
- gnao1b (132824003): guanine nucleotide-binding protein G(o) subunit alpha [K04534]
- 132833794: guanine nucleotide-binding protein G(I)/G(S)/G(T) subunit beta-1 [K04536]
- 132835302: guanine nucleotide-binding protein G(I)/G(S)/G(T) subunit beta-2 [K04537]
- 132834147: guanine nucleotide-binding protein subunit beta-5 [K04539]
- gng3 (132836115): guanine nucleotide-binding protein G(I)/G(S)/G(O) subunit gamma-3 [K04540]
- 132807195: guanine nucleotide-binding protein G(I)/G(S)/G(O) subunit gamma-4 [K04541]
- 132818863: guanine nucleotide-binding protein G(I)/G(S)/G(O) subunit gamma-5 [K04542]
- 132835840: guanine nucleotide-binding protein G(I)/G(S)/G(O) subunit gamma-7-like [K04543]
- 132836666: guanine nucleotide-binding protein G(I)/G(S)/G(O) subunit gamma-8 [K04544]
- gng10 (132824689): guanine nucleotide-binding protein G(I)/G(S)/G(O) subunit gamma-10 [K04545]
- gng13b (132825511): guanine nucleotide-binding protein G(I)/G(S)/G(O) subunit gamma-13 [K04547]
- gngt1 (132816044): guanine nucleotide-binding protein G(T) subunit gamma-T1 [K04548]
- calcr (132816046): calcitonin receptor [K04576]
- 132815489: corticotropin-releasing factor receptor 2-like [K04579]
- 132825589: glucagon receptor [K04583]
- gcgra (132827928): glucagon receptor [K04583]
- 132816246: growth hormone releasing hormone receptor [K04584]
- pth1r (132815233): parathyroid hormone receptor 1 [K04585]
- 132830739: parathyroid hormone receptor 1 [K04585]
- 132822263: guanine nucleotide-binding protein G(i) subunit alpha-2 [K04630]
- 132826722: guanine nucleotide-binding protein G(i) subunit alpha-1 [K04630]
- gnas (132822884): guanine nucleotide-binding protein G(s) subunit alpha isoform X1 [K04632]
- 132823904: guanine nucleotide-binding protein G(q) subunit alpha isoform X1 [K04634]
- 132829128: guanine nucleotide-binding protein G(q) subunit alpha-like [K04634]
- 132829138: guanine nucleotide-binding protein subunit alpha-11-like [K04634]
- 132829125: guanine nucleotide-binding protein subunit alpha-11-like [K04635]
- 132823891: guanine nucleotide-binding protein subunit alpha-14 isoform X1 [K04636]
- gna13a (132828016): guanine nucleotide-binding protein subunit alpha-13a [K04639]
- bmpr1aa (132834994): bone morphogenetic protein receptor, type IAa [K04673; EC 2.7.11.30]
- 132805816: activin receptor type-1-like [K04675; EC 2.7.11.30]
- 132811730: activin receptor type-1-like [K04675; EC 2.7.11.30]
- 132817093: activin receptor type-1-like isoform X1 [K04675; EC 2.7.11.30]
- smad1 (132817056): mothers against decapentaplegic homolog 1 [K04676]
- stat3 (132830988): signal transducer and activator of transcription 3 [K04692]
- mchr2a (132805583): melanin-concentrating hormone receptor 2 [K05054]
- mchr2b (132823526): melanin-concentrating hormone receptor 2 [K05054]
- lepr (132818511): leptin receptor [K05062]
- epor (132835994): erythropoietin receptor [K05079]
- 132821540: growth hormone receptor [K05080]
- prlra (132829738): prolactin receptor [K05081]
- igf1ra (132834684): insulin-like growth factor 1a receptor [K05087; EC 2.7.10.1]
- 132832294: cholecystokinin-like [K05226]
- pomca (132819291): proopiomelanocortin [K05228]
- pmch (132824826): pro-melanin-concentrating hormone [K05229]
- 132817912: arginine vasopressin [K05242]
- fshb (132824318): follitropin subunit beta [K05250]
- 132824647: thyrotropin subunit beta [K05251]
- gnrh2 (132817888): gonadotropin-releasing hormone [K05252]
- trh (132822035): thyrotropin-releasing hormone [K05253]
- ucn3l (132826574): urocortin 2/3 [K05257]
- gcgb (132817443): glucagon [K05259]
- 132828112: motilin [K05265]
- 132820898: motilin receptor [K05266]
- 132832293: prolactin-releasing peptide [K05269]
- 132826578: leptin [K05424]
- 132821512: erythropoietin [K05437]
- epoa (132835271): erythropoietin [K05437]
- gh1 (132830750): growth hormone [K05438]
- 132831199: prolactin [K05439]
- igf1 (132824606): insulin-like growth factor I [K05459]
- 132830779: thyroid hormone receptor alpha [K05547]
- 132822974: proto-oncogene tyrosine-protein kinase Src-like [K05704; EC 2.7.10.2]
- drd5a (132818338): D(1B) dopamine receptor [K05840]
- drd6b (132826443): D(1)-like dopamine receptor [K05840]
- 132817808: 1-phosphatidylinositol 4,5-bisphosphate phosphodiesterase beta-2-like [K05858; EC 3.1.4.11]
- 132819522: 1-phosphatidylinositol 4,5-bisphosphate phosphodiesterase beta-1 isoform X1 [K05858; EC 3.1.4.11]
- plcb4a (132819886): 1-phosphatidylinositol 4,5-bisphosphate phosphodiesterase beta-4 isoform X1 [K05858; EC 3.1.4.11]
- 132836104: 1-phosphatidylinositol 4,5-bisphosphate phosphodiesterase beta-3-like isoform X1 [K05858; EC 3.1.4.11]
- itgav (132817146): integrin alpha-V [K06487]
- 132830920: integrin beta-3-like [K06493]
- 132816359: insulin receptor substrate 2-like [K07187]
- 132820382: insulin receptor substrate 2-A-like [K07187]
- adipoqb (132821922): adiponectin, C1Q and collagen domain containing, b [K07296]
- 132828239: adiponectin receptor protein 1-like [K07297]
- stk11 (132829097): serine/threonine-protein kinase STK11 isoform X1 [K07298; EC 2.7.11.1]
- prkg1b (132826210): cGMP-dependent protein kinase 1 isoform X1 [K07376; EC 2.7.11.12]
- 132837064: cGMP-dependent protein kinase 1-like [K07376; EC 2.7.11.12]
- 132818304: guanine nucleotide-binding protein G(I)/G(S)/G(O) subunit gamma-2 [K07826]
- 132826930: islet amyloid polypeptide [K08039]
- 132816069: adenylate cyclase type 1-like [K08041; EC 4.6.1.1]
- 132815957: adenylate cyclase type 2-like [K08042; EC 4.6.1.1]
- adcy3a (132819289): adenylate cyclase type 3 [K08043; EC 4.6.1.1]
- 132807053: adenylate cyclase type 4-like [K08044; EC 4.6.1.1]
- adcy5 (132817729): adenylate cyclase type 5 isoform X1 [K08045; EC 4.6.1.1]
- adcy7 (132823957): adenylate cyclase type 7 isoform X1 [K08047; EC 4.6.1.1]
- adcy8 (132815436): adenylate cyclase type 8 [K08048; EC 4.6.1.1]
- 132819266: adenylate cyclase type 8-like [K08048; EC 4.6.1.1]
- adcy9a (132825408): adenylate cyclase type 9 isoform X1 [K08049; EC 4.6.1.1]
- slc16a10 (132830832): MFS transporter, MCT family, solute carrier family 16 (monocarboxylic acid transporters), member 10 [K08187]
- 132820132: MFS transporter, MCT family, solute carrier family 16 (monocarboxylic acid transporters), member 2 [K08231]
- 132815656: thyroid hormone receptor beta [K08362]
- ramp2 (132830999): receptor activity modifying protein 2 [K08448]
- 132816070: receptor activity modifying protein 3 [K08449]
- 132819465: glycoprotein hormones alpha chain [K08522]
- esr1 (132819585): estrogen receptor alpha [K08550]
- esr2a (132818444): estrogen receptor beta [K08551]
- appl1 (132822342): DCC-interacting protein 13 alpha [K08733]
- agt (132807076): angiotensinogen [K09821]
- 132805836: signal transducer and activator of transcription 5B [K11224]
- stat5a (132830987): signal transducer and activator of transcription 5B [K11224]
- 132831229: guanylyl cyclase C-like [K12320; EC 4.6.1.2]
- 132805519: atrial natriuretic peptide receptor 1-like [K12323; EC 4.6.1.2]
- npr2 (132807024): atrial natriuretic peptide receptor 2 [K12324; EC 4.6.1.2]
- 132818565: atrial natriuretic peptide receptor 2-like [K12324; EC 4.6.1.2]
- 132826044: atrial natriuretic peptide receptor 1-like [K12324; EC 4.6.1.2]
- npr3 (132807122): atrial natriuretic peptide clearance receptor [K12325]
- calca (132824210): calcitonin [K12332]
- 132833761: C-type natriuretic peptide prohormone-like [K12336]
- 132820423: nitric oxide synthase 1-like isoform X1 [K13240; EC 1.14.13.39]
- nos1 (132827371): nitric oxide synthase, brain isoform X1 [K13240; EC 1.14.13.39]
- bmpr1ba (132833426): bone morphogenetic protein receptor type-1B isoform X1 [K13578; EC 2.7.11.30]
- 132828473: insulin-like growth factor I [K13769]
- 132817118: solute carrier family 40 (iron-regulated transporter), member 1 [K14685]
- slc40a1 (132817152): solute carrier family 40 (iron-regulated transporter), member 1 [K14685]
- 132816921: ferroxidase HEPHL1-like [K14735; EC 1.16.3.1]
- pdyn (132822659): proenkephalin B (prodynorphin) [K15840]
- irs1 (132821746): insulin receptor substrate 1-B isoform X1 [K16172]
- 132835327: insulin receptor substrate 1-B-like [K16172]
- smad9 (132816493): mothers against decapentaplegic homolog 5 [K16790]
- smad5 (132823415): mothers against decapentaplegic homolog 5 [K16790]
- dio2 (132818223): type II iodothyronine deiodinase [K17904; EC 1.21.99.4]
- prkg2 (132820182): cGMP-dependent protein kinase 2 isoform X1 [K19477; EC 2.7.11.12]
- 132835099: cGMP-dependent protein kinase 2 isoform X1 [K19477; EC 2.7.11.12]
- 132824699: parathyroid hormone-related hormone [K22608]
- ucn1 (132833444): urocortin [K23142]

Name of this pathway: Hormone signaling - Hemiscyllium ocellatum (epaulette shark)
KEGG pathway hoc04081
Class: Environmental Information Processing > Signaling molecules and interaction
